Organism: Shewanella mangrovi. Proteins placed by automatic annotation (unreviewed entries).

Sub-pathway: dTMP from thymine
Step 1 of 2: thymidine phosphorylase (EC 2.4.2.4); pyrimidine-nucleoside phosphorylase (EC 2.4.2.2). Genes: deoA (HR45_13125, A0A094LPB3)
  thymidine + phosphate = 2-deoxy-alpha-D-ribose 1-phosphate + thymine [RHEA:16037]

Pathway: dTMP biosynthesis via salvage pathway (pyrimidine metabolism) in Shewanella mangrovi.
